A KEGG organism pathway
Organism: Rufibacter sp. DG15C (Prokaryotes > Bacteria > Bacteroidota > Rufibacter)
Projected from a reference pathway through KEGG orthologs, so not all of it need apply to this organism.

Reaction sequence 1 (genes listed for only part of it):
1) D-Glyceraldehyde 3-phosphate + Pyruvate <=> 1-Deoxy-D-xylulose 5-phosphate. Pyruvate + D-Glyceraldehyde 3-phosphate <=> 1-Deoxy-D-xylulose 5-phosphate + CO2 (R05636, EC 2.2.1.7). Catalysed by 1-deoxy-D-xylulose-5-phosphate synthase: TH61_09085.
2) 1-Deoxy-D-xylulose 5-phosphate => 2-C-Methyl-D-erythritol 4-phosphate. 2-C-Methyl-D-erythritol 4-phosphate + NADP+ <=> 1-Deoxy-D-xylulose 5-phosphate + NADPH + H+ (R05688, EC 1.1.1.267). Catalysed by 1-deoxy-D-xylulose-5-phosphate reductoisomerase: TH61_02000.
3) 2-C-Methyl-D-erythritol 4-phosphate => 4-(Cytidine 5'-diphospho)-2-C-methyl-D-erythritol. 2-C-Methyl-D-erythritol 4-phosphate + CTP <=> 4-(Cytidine 5'-diphospho)-2-C-methyl-D-erythritol + Diphosphate (R05633, EC 2.7.7.60). Catalysed by 2-C-methyl-D-erythritol 4-phosphate cytidylyltransferase: TH61_08065.
4) 4-(Cytidine 5'-diphospho)-2-C-methyl-D-erythritol => 2-Phospho-4-(cytidine 5'-diphospho)-2-C-methyl-D-erythritol. 4-(Cytidine 5'-diphospho)-2-C-methyl-D-erythritol + ATP <=> 2-Phospho-4-(cytidine 5'-diphospho)-2-C-methyl-D-erythritol + ADP (R05634, EC 2.7.1.148). Catalysed by 4-diphosphocytidyl-2-C-methyl-D-erythritol kinase: TH61_02905.
5) 2-Phospho-4-(cytidine 5'-diphospho)-2-C-methyl-D-erythritol => 2-C-Methyl-D-erythritol 2,4-cyclodiphosphate. 2-Phospho-4-(cytidine 5'-diphospho)-2-C-methyl-D-erythritol <=> 2-C-Methyl-D-erythritol 2,4-cyclodiphosphate + CMP (R05637, EC 4.6.1.12). Catalysed by 2-C-methyl-D-erythritol 2,4-cyclodiphosphate synthase: TH61_04685.
6) 2-C-Methyl-D-erythritol 2,4-cyclodiphosphate => 1-Hydroxy-2-methyl-2-butenyl 4-diphosphate. 2-C-Methyl-D-erythritol 2,4-cyclodiphosphate + 2 Reduced ferredoxin <=> 1-Hydroxy-2-methyl-2-butenyl 4-diphosphate + H2O + 2 Oxidized ferredoxin (R08689, EC 1.17.7.1). Catalysed by (E)-4-hydroxy-3-methylbut-2-enyl-diphosphate synthase: TH61_15230. Alternatively: 1-Hydroxy-2-methyl-2-butenyl 4-diphosphate + H2O + Oxidized flavodoxin <=> 2-C-Methyl-D-erythritol 2,4-cyclodiphosphate + Reduced flavodoxin (R10859, EC 1.17.7.3). Catalysed by (E)-4-hydroxy-3-methylbut-2-enyl-diphosphate synthase: TH61_15230.
7) 1-Hydroxy-2-methyl-2-butenyl 4-diphosphate => Isopentenyl diphosphate. 1-Hydroxy-2-methyl-2-butenyl 4-diphosphate + 2 Reduced ferredoxin + 2 H+ <=> Isopentenyl diphosphate + 2 Oxidized ferredoxin + H2O (R05884, EC 1.17.7.4). Catalysed by 4-hydroxy-3-methylbut-2-en-1-yl diphosphate reductase: TH61_00065, TH61_03275.
8) Isopentenyl diphosphate <=> Dimethylallyl diphosphate. Reaction R01123. No gene is listed for this step.

Reaction sequence 2:
1) Dimethylallyl diphosphate + Isopentenyl diphosphate => Geranyl diphosphate. Dimethylallyl diphosphate + Isopentenyl diphosphate <=> Diphosphate + Geranyl diphosphate (R01658, EC 2.5.1.1). Catalysed by geranylgeranyl diphosphate synthase, type II: TH61_06465.
2) Geranyl diphosphate + Isopentenyl diphosphate => trans,trans-Farnesyl diphosphate. Geranyl diphosphate + Isopentenyl diphosphate <=> Diphosphate + trans,trans-Farnesyl diphosphate (R02003, EC 2.5.1.10). Catalysed by geranylgeranyl diphosphate synthase, type II: TH61_06465.
3) trans,trans-Farnesyl diphosphate + Isopentenyl diphosphate => Geranylgeranyl diphosphate. trans,trans-Farnesyl diphosphate + Isopentenyl diphosphate <=> Diphosphate + Geranylgeranyl diphosphate (R02061, EC 2.5.1.29). Catalysed by geranylgeranyl diphosphate synthase, type II: TH61_06465.

Further reactions:
- Acetyl-CoA <=> Acetoacetyl-CoA. 2 Acetyl-CoA <=> CoA + Acetoacetyl-CoA (R00238, EC 2.3.1.9). Catalysed by acetyl-CoA C-acetyltransferase: TH61_16655.
- 1-Hydroxy-2-methyl-2-butenyl 4-diphosphate => Dimethylallyl diphosphate. Dimethylallyl diphosphate + 2 Oxidized ferredoxin + H2O <=> 1-Hydroxy-2-methyl-2-butenyl 4-diphosphate + 2 Reduced ferredoxin + 2 H+ (R08210, EC 1.17.7.4). Catalysed by 4-hydroxy-3-methylbut-2-en-1-yl diphosphate reductase: TH61_00065, TH61_03275.
- trans,trans-Farnesyl diphosphate => di-trans,poly-cis-Undecaprenyl diphosphate. trans,trans-Farnesyl diphosphate + 8 Isopentenyl diphosphate <=> di-trans,poly-cis-Undecaprenyl diphosphate + 8 Diphosphate (R06447, EC 2.5.1.31). Catalysed by undecaprenyl diphosphate synthase: TH61_07715.
- trans,trans-Farnesyl diphosphate => all-trans-Octaprenyl diphosphate. trans,trans-Farnesyl diphosphate + 5 Isopentenyl diphosphate <=> all-trans-Octaprenyl diphosphate + 5 Diphosphate (R09248, EC 2.5.1.90). Catalysed by octaprenyl-diphosphate synthase: TH61_17690.

This pathway is Terpenoid backbone biosynthesis - Rufibacter sp. DG15C.
KEGG pathway rud00900
Class: Metabolism > Metabolism of terpenoids and polyketides
